Pathway: Bacterial secretion system - Actinokineospora auranticolor
KEGG pathway aaur03070
Organism: Actinokineospora auranticolor (Prokaryotes > Bacteria > Actinomycetota > Actinokineospora)
The steps and any description are KEGG's general ones. This genome's genes are matched to them by orthology.
Only part of this genome's gene assignments is listed here.
Class: Environmental Information Processing > Membrane transport

[Genes]
  secA2 (V5P93_001101): preprotein translocase subunit SecA [K03070; EC 7.4.2.8]
  secA (V5P93_006524): preprotein translocase subunit SecA [K03070; EC 7.4.2.8]
  secE (V5P93_006855): preprotein translocase subunit SecE [K03073]
  secF (V5P93_005579): preprotein translocase subunit SecF [K03074]
  secG (V5P93_004795): preprotein translocase subunit SecG [K03075]
  secY (V5P93_006807): preprotein translocase subunit SecY [K03076]
  ffh (V5P93_001788): signal recognition particle subunit SRP54 [K03106; EC 3.6.5.4]
  ftsY (V5P93_001780): fused signal recognition particle receptor [K03110]
  tatA (V5P93_002899): sec-independent protein translocase protein TatA [K03116]
  tatB (V5P93_000991): sec-independent protein translocase protein TatB [K03117]
  tatC (V5P93_002900): sec-independent protein translocase protein TatC [K03118]
  yajC (V5P93_005581): preprotein translocase subunit YajC [K03210]
  yidC (V5P93_007444): YidC/Oxa1 family membrane protein insertase [K03217]
